Unassigned in Clostridium cellobioparum DSM 1351
Subsystem of AGORA2 Clostridium cellobioparum DSM 1351, a genome-scale metabolic model of Clostridium cellobioparum DSM 1351, version 2.01. It holds 4 reactions and 6 genes.

- H+ + Oxaloacetate → CO2 + Pyruvate in the cytosol. Oxaloacetate Decarboxylase (EC 1.1.1.38, 1.1.1.40, 4.1.1.-, 4.1.1.3), encoded by g.240320.CDS.2988 or g.240320.CDS.3567.
- ATP + D-glycerate → 3-Phospho-D-glycerate + ADP + H+ in the cytosol. ATP:(R)-Glycerate 3-Phosphotransferase Ec:2.7.1.31, encoded by g.240320.CDS.1675 or g.240320.CDS.4451 or g.240320.CDS.1249.
- Isocitrate + NADP+ ⇌ oxalatosuccinate(3-) + H+ + NADPH in the cytosol. Isocitrate:NADP+ Oxidoreductase (Decarboxylating) Ec:1.1.1.42, encoded by g.240320.CDS.3574.
- oxalatosuccinate(3-) + H+ → 2-Oxoglutarate + CO2 in the cytosol. Oxalosuccinate:NADP+ Oxidoreductase (Decarboxylating) Ec:1.1.1.42, encoded by g.240320.CDS.3574.

Genes: g.240320.CDS.2988, g.240320.CDS.3567, g.240320.CDS.3574, g.240320.CDS.1675, g.240320.CDS.4451, g.240320.CDS.1249